Chorismate biosynthesis in Methylophaga lonarensis MPL

Class: Metabolic intermediate biosynthesis. Proteins placed by automatic annotation (unreviewed entries).

Sub-pathway: chorismate from D-erythrose 4-phosphate and phosphoenolpyruvate
Step 1 of 7: 3-deoxy-7-phosphoheptulonate synthase (EC 2.5.1.54). Genes: MPL1_08564 (M7PQU2)
  D-erythrose 4-phosphate + phosphoenolpyruvate + H2O = 7-phospho-2-dehydro-3-deoxy-D-arabino-heptonate + phosphate [RHEA:14717]
Step 2 of 7: 3-dehydroquinate synthase (EC 4.2.3.4). Genes: aroB (MPL1_02178, M7PTZ1)
  7-phospho-2-dehydro-3-deoxy-D-arabino-heptonate = 3-dehydroquinate + phosphate [RHEA:21968]
Step 3 of 7: 3-dehydroquinate dehydratase (EC 4.2.1.10). Genes: aroQ (MPL1_04352, M7P282)
  3-dehydroquinate = 3-dehydroshikimate + H2O [RHEA:21096]
Step 4 of 7: shikimate dehydrogenase (NADP(+)) (EC 1.1.1.25). Genes: aroE (MPL1_06814, M7P0U1)
  shikimate + NADP(+) = 3-dehydroshikimate + NADPH + H(+) [RHEA:17737]
Step 5 of 7: shikimate kinase (EC 2.7.1.71). Genes: aroK (MPL1_02183, M7PJ73)
  shikimate + ATP = 3-phosphoshikimate + ADP + H(+) [RHEA:13121]
Step 6 of 7: 3-phosphoshikimate 1-carboxyvinyltransferase (EC 2.5.1.19). Genes: aroA (MPL1_04547, M7PSW8)
  3-phosphoshikimate + phosphoenolpyruvate = 5-O-(1-carboxyvinyl)-3-phosphoshikimate + phosphate [RHEA:21256]
Step 7 of 7: chorismate synthase (EC 4.2.3.5). Genes: aroC (MPL1_01682, M7P3G6)
  5-O-(1-carboxyvinyl)-3-phosphoshikimate = chorismate + phosphate [RHEA:21020]
